MapMan bin: Lipid metabolism > sphingolipid biosynthesis > sphingosine transfer protein
Species: Solanum lycopersicum
Database: MapMan bin assignment (PLAZA 5.0)
Identifier: 5.4.7
Parent bin: Lipid metabolism > sphingolipid biosynthesis

Genes assigned to this bin (2):
- LOC101248365 (ACD11 homolog protein)
- Solyc02g070250.4
